One subsystem of EMBL GEMs Dinoroseobacter shibae DFL 12 DSM 16493, a genome-scale metabolic model of Dinoroseobacter shibae DFL 12 DSM 16493: 67 reactions and 57 genes.
The model file names no subsystems; reactions are grouped by the subsystem or pathway that their identifiers have in BiGG, VMH, KEGG or MetaCyc, so a group may be only a fragment of its pathway.

reaction | equation | compartment | EC | gene rule | PMID
2 Phosphoglycolate transport inout via proton symport | H+ [extracellular space] + 2-Phosphoglycolate [extracellular space] <=> 2-Phosphoglycolate [cytosol] + H+ [cytosol] | several | - | - | -
3  AMP transport inout via proton symport | 3'-AMP [extracellular space] + H+ [extracellular space] <=> H+ [cytosol] + 3'-AMP [cytosol] | several | - | - | -
3  CMP transport in via proton symport | 3'-cmp [extracellular space] + H+ [extracellular space] <=> H+ [cytosol] + 3'-cmp [cytosol] | several | - | - | -
Guanosine 3  phsophate transport inout via proton symport | 3'-GMP [extracellular space] + H+ [extracellular space] <=> H+ [cytosol] + 3'-GMP [cytosol] | several | - | - | -
3  UMP transport in via proton symport | 3'-UMP [extracellular space] + H+ [extracellular space] <=> H+ [cytosol] + 3'-UMP [cytosol] | several | - | - | -
5 Methylthio D ribose transport inout via proton symport | 5-Methylthio-D-ribose [extracellular space] + H+ [extracellular space] <=> 5-Methylthio-D-ribose [cytosol] + H+ [cytosol] | several | - | - | -
R R  butanediol transport | R R 2 3 Butanediol [cytosol] <=> R R 2 3 Butanediol [extracellular space] | several | - | - | -
Butanesulfonate transport via ABC system | ATP [cytosol] + H2O [cytosol] + Butanesulfonate [extracellular space] => ADP [cytosol] + H+ [cytosol] + Phosphate [cytosol] + Butanesulfonate [cytosol] | several | - | WP_012177365.1 and WP_012179204.1 and WP_012179205.1 | -
Cadminum transport out via antiport | Cadmium [cytosol] + H+ [extracellular space] + Potassium [extracellular space] => H+ [cytosol] + Potassium [cytosol] + Cadmium [extracellular space] | several | - | WP_007803480.1 | -
Choline sulfate transport in via ABC system | ATP [cytosol] + H2O [cytosol] + Choline sulfate [extracellular space] => ADP [cytosol] + H+ [cytosol] + Phosphate [cytosol] + Choline sulfate [cytosol] | several | - | - | -
Copper export via ATPase | ATP [cytosol] + Cu2+ [cytosol] + H2O [cytosol] => ADP [cytosol] + H+ [cytosol] + Phosphate [cytosol] + Cu2+ [extracellular space] | several | 3.6.3.4 | WP_012187038.1 | -
Diacetyl transport out via proton antiport | H+ [extracellular space] + Diacetyl [cytosol] => H+ [cytosol] + Diacetyl [extracellular space] | several | - | - | -
D-alanine transport via proton symport | D-Alanine [extracellular space] + H+ [extracellular space] <=> D-Alanine [cytosol] + H+ [cytosol] | several | - | WP_012178480.1 | -
Dodecanoate transport via proton symport | Dodecanoate (n-C12:0) [periplasm] + H+ [periplasm] => Dodecanoate (n-C12:0) [cytosol] + H+ [cytosol] | several | - | WP_012187308.1 | -
Dextrin transport in via proton symport | H+ [extracellular space] + Dextrin [extracellular space] => H+ [cytosol] + Dextrin [cytosol] | several | - | - | -
Dihydroxyacetone transport via facilitated diffusion | Dihydroxyacetone [extracellular space] <=> Dihydroxyacetone [cytosol] | several | - | - | -
D-serine transport via proton symport | H+ [extracellular space] + D-Serine [extracellular space] <=> H+ [cytosol] + D-Serine [cytosol] | several | - | WP_012178480.1 | -
1-deoxy-d-xyluose transport | 1-deoxy-D-xylulose [extracellular space] <=> 1-deoxy-D-xylulose [periplasm] | several | - | - | -
Ethanesulfonate transport via ABC system | ATP [cytosol] + H2O [cytosol] + Ethanesulfonate [extracellular space] => ADP [cytosol] + H+ [cytosol] + Phosphate [cytosol] + Ethanesulfonate [cytosol] | several | - | WP_012177365.1 and WP_012179204.1 and WP_012179205.1 | -
Iron (II) transport via ABC system | ATP [cytosol] + H2O [cytosol] + Fe2+ [extracellular space] => ADP [cytosol] + Fe2+ [cytosol] + H+ [cytosol] + Phosphate [cytosol] | several | - | WP_012178138.1 or (WP_012179165.1 and WP_012180147.1) | -
Iron (III) transport via ABC system | ATP [cytosol] + H2O [cytosol] + Fe3+ [extracellular space] => ADP [cytosol] + Fe3+ [cytosol] + H+ [cytosol] + Phosphate [cytosol] | several | 3.6.3.30 | WP_012179165.1 and WP_012180147.1 | -
D-fructose transport via PEP:Pyr PTS | Phosphoenolpyruvate [cytosol] + D-Fructose [extracellular space] => D-Fructose 1-phosphate [cytosol] + Pyruvate [cytosol] | several | - | WP_012180238.1 | -
D-galactonate transport via proton symport, reversible | D-Galactonate [extracellular space] + H+ [extracellular space] <=> D-Galactonate [cytosol] + H+ [cytosol] | several | - | WP_012179367.1 | -
D-glucose transport via ABC system | ATP [cytosol] + H2O [cytosol] + D-Glucose [extracellular space] => ADP [cytosol] + D-Glucose [cytosol] + H+ [cytosol] + Phosphate [cytosol] | several | 3.6.3.17 | WP_012177226.1 and WP_012177227.1 and WP_012178687.1 | -
D-gluconate transport via proton symport, reversible | D-Gluconate [extracellular space] + H+ [extracellular space] <=> D-Gluconate [cytosol] + H+ [cytosol] | several | - | - | -
Glycine transport via ABC system | ATP [cytosol] + H2O [cytosol] + Glycine [periplasm] => ADP [cytosol] + Glycine [cytosol] + H+ [cytosol] + Phosphate [cytosol] | several | - | (WP_012176997.1 and WP_012176998.1 and WP_012176999.1 and WP_044027579.1) or (WP_012178190.1 and WP_012178192.1 and WP_012178647.1 and WP_012178648.1 and WP_012178651.1) | -
Glycine betaine transport via proton symport, reversible | Glycine betaine [extracellular space] + H+ [extracellular space] <=> Glycine betaine [cytosol] + H+ [cytosol] | several | - | WP_012178787.1 | -
Sn-Glycerol 3-phosphate transport via ABC system | ATP [cytosol] + H2O [cytosol] + Glycerol 3-phosphate [extracellular space] => ADP [cytosol] + Glycerol 3-phosphate [cytosol] + H+ [cytosol] + Phosphate [cytosol] | several | 3.6.3.20 | WP_012177922.1 and WP_012178684.1 and WP_012178685.1 and WP_044028641.1 | -
Hexadecanoate transport via proton symport | H+ [periplasm] + Hexadecanoate (n-C16:0) [periplasm] => H+ [cytosol] + Hexadecanoate (n-C16:0) [cytosol] | several | - | WP_012179274.1 | -
Hexanesulfonate transport via ABC system | ATP [cytosol] + H2O [cytosol] + Hexanesulfonate [extracellular space] => ADP [cytosol] + H+ [cytosol] + Phosphate [cytosol] + Hexanesulfonate [cytosol] | several | - | WP_012177365.1 and WP_012179204.1 and WP_012179205.1 | -
Isethionate transport via ABC system | ATP [cytosol] + H2O [cytosol] + Isethionate [extracellular space] => ADP [cytosol] + H+ [cytosol] + Phosphate [cytosol] + Isethionate [cytosol] | several | - | WP_012177365.1 and WP_012179204.1 and WP_012179205.1 | -
Potassium transport via uniport (facilitated diffusion) | Potassium [extracellular space] => Potassium [cytosol] | several | - | WP_012187299.1 and WP_012187300.1 | -
L lysine transport out via proton antiport reversible | L-Lysine [cytosol] + H+ [extracellular space] => H+ [cytosol] + L-Lysine [extracellular space] | several | - | WP_012176869.1 | -
D malate transport in via proton symport | H+ [extracellular space] + D-Malate [extracellular space] => H+ [cytosol] + D-Malate [cytosol] | several | - | - | -
Maltose transport via ABC system | ATP [cytosol] + H2O [cytosol] + Maltose [extracellular space] => ADP [cytosol] + H+ [cytosol] + Maltose [cytosol] + Phosphate [cytosol] | several | 3.6.3.19 | WP_012177226.1 and WP_012177227.1 and WP_012178687.1 | -
MALTHPabc | ATP [cytosol] + H2O [cytosol] + Maltoheptaose [extracellular space] => ADP [cytosol] + H+ [cytosol] + Maltoheptaose [cytosol] + Phosphate [cytosol] | several | - | WP_012177226.1 and WP_012177227.1 and WP_012178687.1 | -
Magnesium transport in/out via permease (no H+) | Magnesium [extracellular space] => Magnesium [cytosol] | several | - | WP_012179431.1 | -
Methanesulfonate transport via ABC system | ATP [cytosol] + H2O [cytosol] + Methanesulfonate [extracellular space] => ADP [cytosol] + H+ [cytosol] + Methanesulfonate [cytosol] + Phosphate [cytosol] | several | - | WP_012177365.1 and WP_012179204.1 and WP_012179205.1 | -
Ammonia ireversible transport (periplasm) | H+ [periplasm] + Ammonium [periplasm] => H+ [cytosol] + Ammonium [cytosol] | several | - | WP_012176826.1 | -
Nickel transport via ABC system | ATP [cytosol] + H2O [cytosol] + Nickel [extracellular space] => ADP [cytosol] + H+ [cytosol] + Nickel [cytosol] + Phosphate [cytosol] | several | 3.6.3.24 | - | -
Nitrate transport in via nitrite antiport | Nitrite [cytosol] + Nitrate [extracellular space] => Nitrate [cytosol] + Nitrite [extracellular space] | several | - | - | -
O-antigen unit (O5) translocase | H+ [periplasm] + Undecaprenyl diphosphate galactose-rhamnose-mannose-abequose-acetyl [cytosol] => H+ [cytosol] + Undecaprenyl diphosphate galactose-rhamnose-mannose-abequose-acetyl [periplasm] | several | - | - | -
O-antigen unit (O5) translocase | Undecaprenyl diphosphate galactose-rhamnose-mannose-abequose-acetyl [periplasm] => Undecaprenyl diphosphate galactose-rhamnose-mannose-abequose-acetyl [extracellular space] | several | - | - | -
Octadecanoate transport via proton symport | H+ [periplasm] + Octadecanoate (n-C18:0) [periplasm] => H+ [cytosol] + Octadecanoate (n-C18:0) [cytosol] | several | - | WP_012176822.1 | -
Octadecenoate transport via proton symport | H+ [periplasm] + Octadecenoate (n-C18:1) [periplasm] => H+ [cytosol] + Octadecenoate (n-C18:1) [cytosol] | several | - | WP_012176822.1 | -
Pdima translocase | Phthiocerol dimycocerosate A (Mtb) [cytosol] => Phthiocerol dimycocerosate A (Mtb) [extracellular space] | several | - | - | -
Phosphate transport via ABC system | ATP [cytosol] + H2O [cytosol] + Phosphate [extracellular space] => ADP [cytosol] + H+ [cytosol] + 2 Phosphate [cytosol] | several | 3.6.3.27 | WP_012178208.1 | -
Phosphate transport in/out via three Na+ symporter | 3 Sodium [extracellular space] + Phosphate [extracellular space] => 3 Sodium [cytosol] + Phosphate [cytosol] | several | - | WP_012177221.1 | -
Putrescine transport via ABC system | ATP [cytosol] + H2O [cytosol] + Putrescine [extracellular space] => ADP [cytosol] + H+ [cytosol] + Phosphate [cytosol] + Putrescine [cytosol] | several | 3.6.3.31 | (WP_012177728.1 and WP_012178270.1 and WP_012178271.1 and WP_012178791.1) or (WP_012177728.1 and WP_012178271.1 and WP_012178789.1 and WP_012178791.1) | -
Agmatine/putrescine antiporter (periplasm) | Putrescine [cytosol] + Agmatine [periplasm] <=> Agmatine [cytosol] + Putrescine [periplasm] | several | - | WP_012177595.1 | -
D-ribose transport via ABC system | ATP [cytosol] + H2O [cytosol] + D-Ribose [extracellular space] => ADP [cytosol] + H+ [cytosol] + Phosphate [cytosol] + D-Ribose [cytosol] | several | 3.6.3.17 | WP_012177226.1 and WP_012177227.1 and WP_012178687.1 | -
L-serine transport via ABC system (periplasm) | ATP [cytosol] + H2O [cytosol] + L-Serine [periplasm] => ADP [cytosol] + H+ [cytosol] + Phosphate [cytosol] + L-Serine [cytosol] | several | - | WP_012178190.1 and WP_012178192.1 and WP_012178647.1 and WP_012178648.1 and WP_012178651.1 | -
Sulfate transport in via proton symport | H+ [extracellular space] + Sulfate [extracellular space] => H+ [cytosol] + Sulfate [cytosol] | several | - | WP_012178737.1 or WP_044028828.1 | -
Spermidine transport via ABC system | ATP [cytosol] + H2O [cytosol] + Spermidine [extracellular space] => ADP [cytosol] + H+ [cytosol] + Phosphate [cytosol] + Spermidine [cytosol] | several | 3.6.3.31 | (WP_012177728.1 and WP_012178270.1 and WP_012178271.1 and WP_012178791.1) or (WP_012177728.1 and WP_012178271.1 and WP_012178789.1 and WP_012178791.1) | -
Sucrose transport via PEP:Pyr PTS | Phosphoenolpyruvate [cytosol] + Sucrose [extracellular space] => Pyruvate [cytosol] + Sucrose 6-phosphate [cytosol] | several | - | - | -
Sucrose ABC transporter (periplasm) | ATP [cytosol] + H2O [cytosol] + Sucrose [periplasm] => ADP [cytosol] + H+ [cytosol] + Phosphate [cytosol] + Sucrose [cytosol] | several | - | WP_012178322.1 and WP_012178323.1 and WP_012178324.1 and WP_012179801.1 | -
Sulfoacetate transport via ABC system | ATP [cytosol] + H2O [cytosol] + Sulfoacetate [extracellular space] => ADP [cytosol] + H+ [cytosol] + Phosphate [cytosol] + Sulfoacetate [cytosol] | several | - | WP_012177365.1 and WP_012179204.1 and WP_012179205.1 | -
Sulfate transport via ABC system | ATP [cytosol] + H2O [cytosol] + Sulfate [extracellular space] => ADP [cytosol] + H+ [cytosol] + Phosphate [cytosol] + Sulfate [cytosol] | several | 3.6.3.25 | WP_044028828.1 | -
Tartrate/succinate antiporter | Succinate [cytosol] + L-tartrate [extracellular space] <=> L-tartrate [cytosol] + Succinate [extracellular space] | several | - | - | -
Taurine transport via ABC system | ATP [cytosol] + H2O [cytosol] + Taurine [extracellular space] => ADP [cytosol] + H+ [cytosol] + Phosphate [cytosol] + Taurine [cytosol] | several | 3.6.3.36 | WP_012177365.1 and WP_012179204.1 and WP_012179205.1 | -
Trehalose  transport via ABC system | ATP [cytosol] + H2O [cytosol] + Trehalose [extracellular space] => ADP [cytosol] + H+ [cytosol] + Phosphate [cytosol] + Trehalose [cytosol] | several | - | WP_012177226.1 and WP_012177227.1 and WP_012178687.1 | -
Trehalose transport via PEP:Pyr PTS | Phosphoenolpyruvate [cytosol] + Trehalose [extracellular space] => Pyruvate [cytosol] + Alpha,alpha'-Trehalose 6-phosphate [cytosol] | several | 2.7.1.69 | - | -
Thiosulfate transport via ABC system | ATP [cytosol] + H2O [cytosol] + Thiosulfate [extracellular space] => ADP [cytosol] + H+ [cytosol] + Phosphate [cytosol] + Thiosulfate [cytosol] | several | 3.6.3.25 | WP_044028828.1 | -
Tetradecanoate transport via proton symport | H+ [periplasm] + Tetradecanoate (n-C14:0) [periplasm] => H+ [cytosol] + Tetradecanoate (n-C14:0) [cytosol] | several | - | WP_012187308.1 | -
Xanthine transport in via proton symport | H+ [extracellular space] + Xanthine [extracellular space] => H+ [cytosol] + Xanthine [cytosol] | several | - | WP_012179862.1 | -
D-xylose transport via ABC system | ATP [cytosol] + H2O [cytosol] + D-Xylose [extracellular space] => ADP [cytosol] + H+ [cytosol] + Phosphate [cytosol] + D-Xylose [cytosol] | several | - | (WP_012177207.1 and WP_012179098.1 and WP_044028474.1) or (WP_012177226.1 and WP_012177227.1 and WP_012178687.1) or (WP_012178669.1 and WP_012178670.1 and WP_044028930.1) | -
Zinc transport out via antiport | Zinc [cytosol] + H+ [extracellular space] + Potassium [extracellular space] => H+ [cytosol] + Potassium [cytosol] + Zinc [extracellular space] | several | - | WP_007803480.1 | -

Genes: WP_012177595.1, WP_012177365.1, WP_012179204.1, WP_012179205.1, WP_007803480.1, WP_012187038.1, WP_012178480.1, WP_012187308.1, WP_012178138.1, WP_012179165.1, WP_012180147.1, WP_012180238.1, WP_012179367.1, WP_012177226.1, WP_012177227.1, WP_012178687.1, WP_012176997.1, WP_012176998.1, WP_012176999.1, WP_044027579.1, WP_012178190.1, WP_012178192.1, WP_012178647.1, WP_012178648.1, WP_012178651.1, WP_012178787.1, WP_012177922.1, WP_012178684.1, WP_012178685.1, WP_044028641.1, WP_012179274.1, WP_012187299.1, WP_012187300.1, WP_012176869.1, WP_012179431.1, WP_012176826.1, WP_012176822.1, WP_012178208.1, WP_012177221.1, WP_012177728.1, WP_012178270.1, WP_012178271.1, WP_012178791.1, WP_012178789.1, WP_012178737.1, WP_044028828.1, WP_012178322.1, WP_012178323.1, WP_012178324.1, WP_012179801.1, WP_012179862.1, WP_012177207.1, WP_012179098.1, WP_044028474.1, WP_012178669.1, WP_012178670.1, WP_044028930.1

Subsystem: Transport